Organism: Drosophila melanogaster

Inferred computationally, by protein orthology, from the curated human pathway; names of forms and residue numbers follow that pathway's proteins.

Steps in order:

Step 1: cAMP binds PKA tetramer
Reaction: 4 cAMP + PKA tetramer -> PKA tetramer:4xcAMP
Compartment: cytosol
Where:
  cAMP = 3',5'-cyclic AMP(1-)
  PKA tetramer = complex of 2 PKA regulatory subunit, 2 PRKACA,PRKACB,PRKACG
  PKA regulatory subunit = any of PRKAR1A (Pka-R1), PRKAR1B (Pka-R1), PRKAR2A (Pka-R2), PRKAR2B (Pka-R2)
  PRKACA,PRKACB,PRKACG = any of PRKACA (Pka-C1), Homologues of PRKACB
  Homologues of PRKACB = any of PRKACA (Pka-C1), PRKACB (Pka-C2), PRKACB (CG12069)
  PKA tetramer:4xcAMP = complex of 4 cAMP, PKA tetramer
PMID: 16407073
Follows, from another pathway: Adenylate cyclase produces cAMP
Next: step 2

Step 2: cAMP induces dissociation of inactive PKA tetramers
Reaction: PKA tetramer:4xcAMP -> cAMP:PKA regulatory subunit + 2 PRKACA,PRKACB,PRKACG
Compartment: cytosol
Catalysed by: PKA tetramer:4xcAMP, cAMP binding (active unit: PKA regulatory subunit)
Where:
  cAMP:PKA regulatory subunit = complex of 4 cAMP, 2 PKA regulatory subunit
PMID: 16407073
Leads on, in another pathway, to: Phosphorylation of Aquaporin-2 by Protein Kinase A (PKA); PKA phosphorylates NOS3 (eNOS) on serine-633

Genes (5): CG12069, Pka-C1, Pka-C2, Pka-R1, Pka-R2

Pathway: GPER1 signaling
Reactome R-DME-9634597

Parent pathway: G alpha (s) signalling events

PMID: 26190834, 28595943, 22495674, 21844907, 11773440